Sulfur relay system - Thermodesulfobacterium sp. TA1
KEGG pathway thet04122
Organism: Thermodesulfobacterium sp. TA1 (Prokaryotes > Bacteria > Thermodesulfobacteriota > Thermodesulfobacterium)
Derived from the reference map by orthology, which does not show that the pathway is active here.
Class: Genetic Information Processing > Folding, sorting and degradation

## Interactions and regulation (reference wiring, genes placed by orthology)
* F1847_09080 [iscS] activates F1847_05630 [tusA].
* F1847_03855 [moaD] binds F1847_03850 [moeB].
* F1847_03855 [moaD] activates F1847_00395 [MOCS2B].
* F1847_09080 [iscS] activates F1847_03850 [moeB].

## Genes
* F1847_09080: cysteine desulfurase [K04487; EC 2.8.1.7]
* F1847_05630: preprotein translocase subunit TatB [K04085; EC 2.8.1.-]
* F1847_03680: tRNA 4-thiouridine(8) synthase ThiI [K00566; EC 2.8.1.13]
* mnmA (F1847_05290): tRNA 2-thiouridine(34) synthase MnmA [K00566; EC 2.8.1.13]
* F1847_00395: molybdenum cofactor biosynthesis protein MoaE [K03635; EC 2.8.1.12]
* moaA (F1847_06465): GTP 3',8-cyclase MoaA [K03639; EC 4.1.99.22]
* F1847_03855: MoaD/ThiS family protein [K03636]
* F1847_03850: HesA/MoeB/ThiF family protein [K21029; EC 2.7.7.80]
* moaC (F1847_01815): cyclic pyranopterin monophosphate synthase MoaC [K03637; EC 4.6.1.17]
